Organism: Cloacibacterium normanense. Proteins placed by automatic annotation (unreviewed entries).

Sub-pathway: dUMP from dCTP (dUTP route)
Step 2 of 2: dUTP diphosphatase (EC 3.6.1.23). Genes: dut (BHF72_0809, A0A1E5UBT1)
  dUTP + H2O = dUMP + diphosphate + H(+) [RHEA:10248]

Pathway: dUMP biosynthesis (pyrimidine metabolism) in Cloacibacterium normanense.
